A KEGG organism pathway
Organism: Gordonia sihwensis (Prokaryotes > Bacteria > Actinomycetota > Gordonia)
Genes are placed on KEGG's reference pathway by orthology. The organism may not use every step.

Reaction sequence 1:
1) 5-Phospho-alpha-D-ribose 1-diphosphate <=> 1-(5-Phospho-D-ribosyl)-ATP. 1-(5-Phospho-D-ribosyl)-ATP + Diphosphate <=> ATP + 5-Phospho-alpha-D-ribose 1-diphosphate (R01071, EC 2.4.2.17). Catalysed by ATP phosphoribosyltransferase: hisG (P5P27_09390).
2) 1-(5-Phospho-D-ribosyl)-ATP => Phosphoribosyl-AMP. 1-(5-Phospho-D-ribosyl)-ATP + H2O <=> Phosphoribosyl-AMP + Diphosphate (R04035, EC 3.6.1.31). Catalysed by phosphoribosyl-ATP pyrophosphohydrolase: P5P27_09385.
3) Phosphoribosyl-AMP => 5-(5-Phospho-D-ribosylaminoformimino)-1-(5-phosphoribosyl)-imidazole-4-carboxamide. Phosphoribosyl-AMP + H2O <=> 5-(5-Phospho-D-ribosylaminoformimino)-1-(5-phosphoribosyl)-imidazole-4-carboxamide (R04037, EC 3.5.4.19). Catalysed by phosphoribosyl-AMP cyclohydrolase: hisI (P5P27_11000).
4) 5-(5-Phospho-D-ribosylaminoformimino)-1-(5-phosphoribosyl)-imidazole-4-carboxamide <=> N-(5'-Phospho-D-1'-ribulosylformimino)-5-amino-1-(5''-phospho-D-ribosyl)-4-imidazolecarboxamide (R04640, EC 5.3.1.16). Catalysed by phosphoribosyl isomerase A: priA (P5P27_11015).
5) N-(5'-Phospho-D-1'-ribulosylformimino)-5-amino-1-(5''-phospho-D-ribosyl)-4-imidazolecarboxamide => D-erythro-1-(Imidazol-4-yl)glycerol 3-phosphate. N-(5'-Phospho-D-1'-ribulosylformimino)-5-amino-1-(5''-phospho-D-ribosyl)-4-imidazolecarboxamide + L-Glutamine <=> D-erythro-1-(Imidazol-4-yl)glycerol 3-phosphate + 1-(5'-Phosphoribosyl)-5-amino-4-imidazolecarboxamide + L-Glutamate (R04558, EC 4.3.2.10). Catalysed by imidazole glycerol-phosphate synthase subunit HisF: hisF (P5P27_11005); imidazole glycerol-phosphate synthase subunit HisH: hisH (P5P27_11025).
6) D-erythro-1-(Imidazol-4-yl)glycerol 3-phosphate => 3-(Imidazol-4-yl)-2-oxopropyl phosphate. D-erythro-1-(Imidazol-4-yl)glycerol 3-phosphate <=> 3-(Imidazol-4-yl)-2-oxopropyl phosphate + H2O (R03457, EC 4.2.1.19). Catalysed by imidazoleglycerol-phosphate dehydratase: hisB (P5P27_11030).
7) 3-(Imidazol-4-yl)-2-oxopropyl phosphate <=> L-Histidinol phosphate. L-Histidinol phosphate + 2-Oxoglutarate <=> 3-(Imidazol-4-yl)-2-oxopropyl phosphate + L-Glutamate (R03243, EC 2.6.1.9). Catalysed by histidinol-phosphate aminotransferase: P5P27_11035, cobC (P5P27_11735), hisC (P5P27_00335).
8) L-Histidinol phosphate => L-Histidinol. L-Histidinol phosphate + H2O <=> L-Histidinol + Orthophosphate (R03013, EC 3.1.3.15). Catalysed by histidinol-phosphatase: hisN (P5P27_14370).
9) L-Histidinol => L-Histidinal. L-Histidinol + NAD+ <=> L-Histidinal + NADH + H+ (R03012, EC 1.1.1.23). Catalysed by histidinol dehydrogenase: hisD (P5P27_11040).
10) L-Histidinal => L-Histidine. L-Histidinal + H2O + NAD+ <=> L-Histidine + NADH + H+ (R01163, EC 1.1.1.23). Catalysed by histidinol dehydrogenase: hisD.

Reaction sequence 2 (genes listed for only part of it):
1) L-Histidine => Urocanate. L-Histidine <=> Urocanate + Ammonia (R01168, EC 4.3.1.3). Catalysed by histidine ammonia-lyase: hutH (P5P27_00805).
2) Urocanate => 4-Imidazolone-5-propanoate. 4-Imidazolone-5-propanoate <=> Urocanate + H2O (R02914, EC 4.2.1.49). Catalysed by urocanate hydratase: P5P27_00820.
3) 4-Imidazolone-5-propanoate => N-Formimino-L-glutamate. 4-Imidazolone-5-propanoate + H2O <=> N-Formimino-L-glutamate (R02288, EC 3.5.2.7). Catalysed by imidazolonepropionase: hutI (P5P27_00815).
4) N-Formimino-L-glutamate => N-Formyl-L-glutamate. Reaction R02286. No gene is listed for this step.
5) N-Formyl-L-glutamate => L-Glutamate. Reaction R00525. No gene is listed for this step.
* Alternative to steps 4-5: N-Formimino-L-glutamate => L-Glutamate. N-Formimino-L-glutamate + H2O <=> L-Glutamate + Formamide (R02285, EC 3.5.3.8). Catalysed by formiminoglutamase: hutG (P5P27_00810).

Further reactions:
* S-(Hercyn-2-yl)-L-cysteine S-oxide => Ergothioneine. S-(Hercyn-2-yl)-L-cysteine S-oxide + Reduced acceptor <=> Ergothioneine + Pyruvate + Ammonia + Acceptor (R11023, EC 4.4.1.36). Catalysed by hercynylcysteine S-oxide lyase: P5P27_19050.
* Imidazole-4-acetaldehyde => Imidazole-4-acetate. Imidazole-4-acetaldehyde + NAD+ + H2O <=> Imidazole-4-acetate + NADH + H+ (R04065, EC 1.2.1.3). Catalysed by aldehyde dehydrogenase (NAD+): P5P27_01375, P5P27_02135.
* Methylimidazole acetaldehyde => Methylimidazoleacetic acid. Methylimidazole acetaldehyde + NAD+ + H2O <=> Methylimidazoleacetic acid + NADH + H+ (R04996, EC 1.2.1.5). Catalysed by aldehyde dehydrogenase (NAD(P)+): P5P27_15375.

Name of this pathway: Histidine metabolism - Gordonia sihwensis
KEGG pathway gsi00340
Class: Metabolism > Amino acid metabolism

Modules complete in this genome:
* Histidine biosynthesis, PRPP => histidine (M00026)
* Histidine degradation, histidine => N-formiminoglutamate => glutamate (M00045)
